Organism: Solanum tuberosum
Source: MapMan bin assignment (PLAZA 5.0)

Component (1):
LOC102588877

Component (1):
LOC102604185

MapMan bin: Cell cycle organisation > mitosis and meiosis > meiotic recombination > DNA strand exchange > RAD51c-XRCC3 accessory DSB repair heterodimer
Identifier: 13.3.5.4.3
Parent bin: Cell cycle organisation > mitosis and meiosis > meiotic recombination > DNA strand exchange
Child terms with annotated genes: Cell cycle organisation > mitosis and meiosis > meiotic recombination > DNA strand exchange > RAD51c-XRCC3 accessory DSB repair heterodimer > component RAD51C (1); Cell cycle organisation > mitosis and meiosis > meiotic recombination > DNA strand exchange > RAD51c-XRCC3 accessory DSB repair heterodimer > component XRCC3 (1)
